A KEGG organism pathway
Organism: Parascardovia denticolens (Prokaryotes > Bacteria > Actinomycetota > Parascardovia)
Genes are placed on KEGG's reference pathway by orthology. The organism may not use every step.

[Reaction sequence 1 (genes listed for only part of it)]
1) Pantothenate => D-4'-Phosphopantothenate. ATP + Pantothenate <=> ADP + D-4'-Phosphopantothenate (R03018, EC 2.7.1.33). Catalysed by type III pantothenate kinase: PSDT_1051.
2) D-4'-Phosphopantothenate => (R)-4'-Phosphopantothenoyl-L-cysteine. Reaction R04230 or R04231. No gene is listed for this step.
3) (R)-4'-Phosphopantothenoyl-L-cysteine => Pantetheine 4'-phosphate. Reaction R03269. No gene is listed for this step.
4) Pantetheine 4'-phosphate <=> Dephospho-CoA. ATP + Pantetheine 4'-phosphate <=> Diphosphate + Dephospho-CoA (R03035, EC 2.7.7.3). Catalysed by pantetheine-phosphate adenylyltransferase: PSDT_0271.
5) Dephospho-CoA => CoA. ATP + Dephospho-CoA <=> ADP + CoA (R00130, EC 2.7.1.24). Catalysed by dephospho-CoA kinase: PSDT_0930.

[Further reactions]
* 2-Dehydropantoate <=> (R)-Pantoate. (R)-Pantoate + NADP+ <=> 2-Dehydropantoate + NADPH + H+ (R02472, EC 1.1.1.169). Catalysed by 2-dehydropantoate 2-reductase: PSDT_1421.
* CoA + Apo-[acyl-carrier protein] => Acyl-carrier protein + Adenosine 3',5'-bisphosphate. CoA + Apo-[acyl-carrier protein] <=> Adenosine 3',5'-bisphosphate + Acyl-carrier protein (R01625, EC 2.7.8.7). Catalysed by holo-[acyl-carrier protein] synthase: PSDT_1227.
* Pantetheine => Pantetheine 4'-phosphate. ATP + Pantetheine <=> ADP + Pantetheine 4'-phosphate (R02971, EC 2.7.1.33). Catalysed by type III pantothenate kinase: PSDT_1051.
* N-((R)-Pantothenoyl)-L-cysteine => (R)-4'-Phosphopantothenoyl-L-cysteine. ATP + N-((R)-Pantothenoyl)-L-cysteine <=> ADP + (R)-4'-Phosphopantothenoyl-L-cysteine (R04391, EC 2.7.1.33). Catalysed by type III pantothenate kinase: PSDT_1051.

This pathway is Pantothenate and CoA biosynthesis - Parascardovia denticolens.
KEGG pathway pdo00770
Class: Metabolism > Metabolism of cofactors and vitamins
